Pathway: Arginine biosynthesis - Basfia succiniciproducens
KEGG pathway bsun00220
Organism: Basfia succiniciproducens (Prokaryotes > Bacteria > other Gammaproteobacteria > Basfia)
Genes are placed on KEGG's reference pathway by orthology. The organism may not use every step.
Class: Metabolism > Amino acid metabolism

[Ornithine biosynthesis, glutamate => ornithine (module M00028, complete in this genome)]
Step 1: L-Glutamate => N-Acetyl-L-glutamate. Acetyl-CoA + L-Glutamate <=> CoA + N-Acetyl-L-glutamate (R00259, EC 2.3.1.1). Catalysed by amino-acid N-acetyltransferase: A4G13_01585; N-acetylglutamate synthase: A4G13_09925.
Step 2: N-Acetyl-L-glutamate => N-Acetyl-L-glutamate 5-phosphate. ATP + N-Acetyl-L-glutamate <=> ADP + N-Acetyl-L-glutamate 5-phosphate (R02649, EC 2.7.2.8). Catalysed by acetylglutamate kinase: A4G13_09635.
Step 3: N-Acetyl-L-glutamate 5-phosphate => N-Acetyl-L-glutamate 5-semialdehyde. N-Acetyl-L-glutamate 5-semialdehyde + Orthophosphate + NADP+ <=> N-Acetyl-L-glutamate 5-phosphate + NADPH + H+ (R03443, EC 1.2.1.38). Catalysed by N-acetyl-gamma-glutamyl-phosphate reductase: A4G13_09630.
Step 4: N-Acetyl-L-glutamate 5-semialdehyde => N-Acetylornithine. N-Acetylornithine + 2-Oxoglutarate <=> N-Acetyl-L-glutamate 5-semialdehyde + L-Glutamate (R02283, EC 2.6.1.11). Catalysed by acetylornithine/N-succinyldiaminopimelate aminotransferase: A4G13_01705.
Step 5: N-Acetylornithine => L-Ornithine. N-Acetylornithine + H2O <=> Acetate + L-Ornithine (R00669, EC 3.5.1.16). Catalysed by acetylornithine deacetylase: A4G13_09625.

[Arginine biosynthesis, ornithine => arginine (module M00844, complete in this genome)]
Step 1: Carbamoyl phosphate + L-Ornithine => L-Citrulline. Carbamoyl phosphate + L-Ornithine <=> Orthophosphate + L-Citrulline (R01398, EC 2.1.3.3). Catalysed by ornithine carbamoyltransferase: A4G13_03160.
Step 2: L-Citrulline + L-Aspartate => N-(L-Arginino)succinate. ATP + L-Citrulline + L-Aspartate <=> AMP + Diphosphate + N-(L-Arginino)succinate (R01954, EC 6.3.4.5). Catalysed by argininosuccinate synthase: A4G13_04870.
Step 3: N-(L-Arginino)succinate => L-Arginine + Fumarate. N-(L-Arginino)succinate <=> Fumarate + L-Arginine (R01086, EC 4.3.2.1). Catalysed by argininosuccinate lyase: A4G13_09640.

[Ornithine-ammonia cycle (module M00978, partly present)]
Step 1: Ammonia => L-Glutamine. ATP + L-Glutamate + Ammonia <=> ADP + Orthophosphate + L-Glutamine (R00253, EC 6.3.1.2). Catalysed by glutamine synthetase: A4G13_09760.
Step 2: L-Glutamine => Carbamoyl phosphate. 2 ATP + L-Glutamine + HCO3- + H2O <=> 2 ADP + Orthophosphate + L-Glutamate + Carbamoyl phosphate (R00575, EC 6.3.5.5). Catalysed by carbamoyl-phosphate synthase large subunit: A4G13_04915, A4G13_08150; carbamoyl-phosphate synthase small subunit: A4G13_08155.
Step 3: Carbamoyl phosphate => L-Citrulline. Reaction R01398 (A4G13_03160), as in step 1 of module M00844.
Step 4: L-Citrulline => N-(L-Arginino)succinate. Reaction R01954 (A4G13_04870), as in step 2 of module M00844.
Step 5: N-(L-Arginino)succinate => L-Arginine. Reaction R01086 (A4G13_09640), as in step 3 of module M00844.
Step 6: L-Arginine => CO2 + Ammonia. Reaction R13308. No gene is listed for this step.

[Further reactions]
* N-Acetyl-L-citrulline => L-Citrulline. N-Acetyl-L-citrulline + H2O <=> Acetate + L-Citrulline (R09107, EC 3.5.1.16). Catalysed by acetylornithine deacetylase: A4G13_09625.
* L-Glutamate <=> Ammonia. L-Glutamate + NADP+ + H2O <=> 2-Oxoglutarate + Ammonia + NADPH + H+ (R00248, EC 1.4.1.4). Catalysed by glutamate dehydrogenase (NADP+): A4G13_09475.
* L-Glutamine => Ammonia. L-Glutamine + H2O <=> L-Glutamate + Ammonia (R00256, EC 6.3.5.5). Catalysed by carbamoyl-phosphate synthase large subunit: A4G13_04915, A4G13_08150; carbamoyl-phosphate synthase small subunit: A4G13_08155.
* 2-Oxoglutarate => L-Glutamate. L-Alanine + 2-Oxoglutarate <=> Pyruvate + L-Glutamate (R00258, EC 2.6.1.2). Catalysed by alanine-synthesizing transaminase: A4G13_06620.
* 2-Oxoglutarate => L-Glutamate. L-Aspartate + 2-Oxoglutarate <=> Oxaloacetate + L-Glutamate (R00355, EC 2.6.1.1). Catalysed by aspartate aminotransferase: A4G13_02930.

[Compounds on the reference map, across all species]
CO2; Ammonia; L-Glutamate; 2-Oxoglutarate; L-Aspartate; L-Arginine; L-Glutamine; L-Ornithine; Urea; Fumarate; Carbamoyl phosphate; L-Citrulline; N-Acetylornithine; N-Acetyl-L-glutamate; Urea-1-carboxylate; N-Acetyl-L-glutamate 5-semialdehyde; N-(L-Arginino)succinate; N-Acetyl-L-glutamate 5-phosphate; N-Acetyl-L-citrulline; LysW-L-glutamate; LysW-L-glutamyl 5-phosphate; LysW-L-glutamate 5-semialdehyde; LysW-L-ornithine

[Modules complete in this genome]
* Ornithine biosynthesis, glutamate => ornithine (M00028)
* Arginine biosynthesis, ornithine => arginine (M00844)

[Related pathways]
* Citrate cycle (TCA cycle); Pyrimidine metabolism; Alanine, aspartate and glutamate metabolism; Arginine and proline metabolism; D-Amino acid metabolism; Nitrogen metabolism
